A KEGG organism pathway
Organism: Lysobacter sp. TY2-98 (Prokaryotes > Bacteria > other Gammaproteobacteria > Lysobacter)
Genes are placed on KEGG's reference pathway by orthology. The organism may not use every step.

Reaction sequence 1 (genes listed for only part of it)
1. CO2 + D-Ribulose 1,5-bisphosphate => 3-Phospho-D-glycerate. Reaction R00024. No gene is listed for this step.
2. 3-Phospho-D-glycerate => 3-Phospho-D-glyceroyl phosphate. ATP + 3-Phospho-D-glycerate <=> ADP + 3-Phospho-D-glyceroyl phosphate (R01512, EC 2.7.2.3). Catalysed by phosphoglycerate kinase: DWG18_01845.
3. 3-Phospho-D-glyceroyl phosphate => D-Glyceraldehyde 3-phosphate. D-Glyceraldehyde 3-phosphate + Orthophosphate + NAD+ <=> 3-Phospho-D-glyceroyl phosphate + NADH + H+ (R01061, EC 1.2.1.12). Catalysed by glyceraldehyde 3-phosphate dehydrogenase (phosphorylating): gap (DWG18_01835).
4. D-Glyceraldehyde 3-phosphate <=> Glycerone phosphate (R01015, EC 5.3.1.1). Catalysed by triosephosphate isomerase (TIM): DWG18_06215.
5. D-Glyceraldehyde 3-phosphate + Glycerone phosphate => D-Fructose 1,6-bisphosphate. D-Fructose 1,6-bisphosphate <=> Glycerone phosphate + D-Glyceraldehyde 3-phosphate (R01068, EC 4.1.2.13). Catalysed by fructose-bisphosphate aldolase, class I: DWG18_01870.
6. D-Fructose 1,6-bisphosphate => D-Fructose 6-phosphate. D-Fructose 1,6-bisphosphate + H2O <=> D-Fructose 6-phosphate + Orthophosphate (R00762, EC 3.1.3.11). Catalysed by fructose-1,6-bisphosphatase I: DWG18_13390.
7. D-Fructose 6-phosphate + D-Glyceraldehyde 3-phosphate <=> D-Erythrose 4-phosphate + D-Xylulose 5-phosphate (R01067, EC 2.2.1.1). Catalysed by transketolase: tkt (DWG18_01815).
8. D-Erythrose 4-phosphate + Glycerone phosphate => Sedoheptulose 1,7-bisphosphate. Sedoheptulose 1,7-bisphosphate <=> Glycerone phosphate + D-Erythrose 4-phosphate (R01829, EC 4.1.2.13). Catalysed by fructose-bisphosphate aldolase, class I: DWG18_01870.
9. From the product of step 7: D-Erythrose 4-phosphate + D-Fructose 6-phosphate => Sedoheptulose 7-phosphate + D-Glyceraldehyde 3-phosphate. Sedoheptulose 7-phosphate + D-Glyceraldehyde 3-phosphate <=> D-Erythrose 4-phosphate + D-Fructose 6-phosphate (R08575, EC 2.2.1.2). Catalysed by transaldolase: tal (DWG18_14575).
10. From the product of step 8: Sedoheptulose 1,7-bisphosphate => Sedoheptulose 7-phosphate. Reaction R01845. No gene is listed for this step.
11. Sedoheptulose 7-phosphate + D-Glyceraldehyde 3-phosphate <=> D-Ribose 5-phosphate + D-Xylulose 5-phosphate (R01641, EC 2.2.1.1). Catalysed by transketolase: tkt.
12. D-Ribose 5-phosphate <=> D-Ribulose 5-phosphate (R01056, EC 5.3.1.6). Catalysed by ribose 5-phosphate isomerase A: DWG18_10250.
13. From the product of step 11: D-Xylulose 5-phosphate => D-Ribulose 5-phosphate. D-Ribulose 5-phosphate <=> D-Xylulose 5-phosphate (R01529, EC 5.1.3.1). Catalysed by ribulose-phosphate 3-epimerase: DWG18_00185.
14. D-Ribulose 5-phosphate => D-Ribulose 1,5-bisphosphate. Reaction R01523. No gene is listed for this step.

Further reactions
* Oxaloacetate => (S)-Malate. (S)-Malate + NAD+ <=> Oxaloacetate + NADH + H+ (R00342, EC 1.1.1.37). Catalysed by malate dehydrogenase: DWG18_09660.
* (S)-Malate <=> Pyruvate + CO2. (S)-Malate + NADP+ <=> Pyruvate + CO2 + NADPH + H+ (R00216, EC 1.1.1.40). Catalysed by malate dehydrogenase (oxaloacetate-decarboxylating)(NADP+): DWG18_11500.

The pathway described above: Carbon fixation in photosynthetic organisms - Lysobacter sp. TY2-98
KEGG pathway lyt00710
Class: Metabolism > Energy metabolism
